Organism: Malus domestica
Source: MapMan bin assignment (PLAZA 5.0)

Plastidial protease (5):
MD01G1149700 MD07G1216000 MD07G1216100 MD12G1009600 MD14G1007000

Plastidial inner envelope protease (1):
MD09G1110000

Carboxy-terminal processing peptidase (4):
MD05G1291100 MD12G1066100 MD13G1225700 MD14G1066000

Plastidic signal peptidase (4):
MD08G1040300, MD02G1044900, MD15G1034800, MD15G1183400

Stromal processing peptidase (2):
MD00G1204700, MD00G1159400

MapMan bin: Protein modification > targeting peptide maturation > plastid
Identifier: 18.11.3
Parent bin: Protein modification > targeting peptide maturation
Child terms with annotated genes: Protein modification > targeting peptide maturation > plastid > plastidial protease (EGY) (5); Protein modification > targeting peptide maturation > plastid > plastidial inner envelope protease (AraSP) (1); Protein modification > targeting peptide maturation > plastid > carboxy-terminal processing peptidase (CtpA) (4); Protein modification > targeting peptide maturation > plastid > plastidic signal peptidase (PLSP/TPP) (4); Protein modification > targeting peptide maturation > plastid > stromal processing peptidase (SPP) (2)
